One subsystem of AGORA2 Treponema denticola AL 2, a genome-scale metabolic model of Treponema denticola AL 2, version 2.01: 6 reactions and 2 genes.

reaction | equation | compartment | EC | gene rule | PMID
N-acetyl-L,L-diaminopimelate deacetylase | H2O + N6-Acetyl-LL-2,6-diaminoheptanedioate <=> LL-2,6-Diaminoheptanedioate + Acetate | cytosol | 3.5.1.47 | HMPREF9730_RS07190 | -
dihydrodipicolinate synthase | L-Aspartate 4-semialdehyde + Pyruvate => 2,3-Dihydrodipicolinate + 2 H2O + H+ | cytosol | 4.3.3.7 | - | -
dihydrodipicolinate reductase (NADPH) | 2,3-Dihydrodipicolinate + H+ + NADPH => NADP+ + 2,3,4,5-Tetrahydrodipicolinate | cytosol | 1.3.1.26 | - | -
2,3,4,5-Tetrahydrodipicolinate conversion to L-2-Amino-6-oxopimelate (spontaneous) | H2O + H+ + 2,3,4,5-Tetrahydrodipicolinate => L-2-Amino-6-oxopimelate | cytosol | - | - | -
L-2-Amino-6-oxopimelate conversion to 2,3,4,5-Tetrahydrodipicolinate (spontaneous) | L-2-Amino-6-oxopimelate => H2O + H+ + 2,3,4,5-Tetrahydrodipicolinate | cytosol | - | - | -
Lysine 2,3-aminomutase (EC 5.4.3.2) | L-lysine <=> (3S)-3,6-Diaminohexanoate | cytosol | 5.4.3.2 | HMPREF9730_RS07905 | -

Genes: HMPREF9730_RS07190, HMPREF9730_RS07905

Subsystem: Lysine metabolism